L-proline degradation into L-glutamate in Oleiagrimonas soli

Class: Amino-acid degradation. Proteins placed by automatic annotation (unreviewed entries).

Sub-pathway: L-glutamate from L-proline
Step 2 of 2: L-glutamate gamma-semialdehyde dehydrogenase (EC 1.2.1.88); proline dehydrogenase (EC 1.5.5.2). Genes: LF63_0114060 (A0A099CSZ6)
  L-glutamate 5-semialdehyde + NAD(+) + H2O = L-glutamate + NADH + 2 H(+) [RHEA:30235]
  L-proline + a quinone = (S)-1-pyrroline-5-carboxylate + a quinol + H(+) [RHEA:23784]
